Organism: Streptomyces paludis. Proteins placed by automatic annotation (unreviewed entries).

Sub-pathway: dimethylallyl diphosphate from (2E)-4-hydroxy-3-methylbutenyl diphosphate
Step 1 of 1: 4-hydroxy-3-methylbut-2-enyl diphosphate reductase (EC 1.17.7.4). Genes: ispH (DVK44_23005, A0A345HTM6)
  isopentenyl diphosphate + 2 oxidized [2Fe-2S]-[ferredoxin] + H2O = (2E)-4-hydroxy-3-methylbut-2-enyl diphosphate + 2 reduced [2Fe-2S]-[ferredoxin] + 2 H(+) [RHEA:24488]
  dimethylallyl diphosphate + 2 oxidized [2Fe-2S]-[ferredoxin] + H2O = (2E)-4-hydroxy-3-methylbut-2-enyl diphosphate + 2 reduced [2Fe-2S]-[ferredoxin] + 2 H(+) [RHEA:24825]
Step 1 of 1: 4-hydroxy-3-methylbut-2-enyl diphosphate reductase (EC 1.17.7.4). Genes: ispH (DVK44_09715, A0A345HMK8)
  dimethylallyl diphosphate + 2 oxidized [2Fe-2S]-[ferredoxin] + H2O = (2E)-4-hydroxy-3-methylbut-2-enyl diphosphate + 2 reduced [2Fe-2S]-[ferredoxin] + 2 H(+) [RHEA:24825]
  isopentenyl diphosphate + 2 oxidized [2Fe-2S]-[ferredoxin] + H2O = (2E)-4-hydroxy-3-methylbut-2-enyl diphosphate + 2 reduced [2Fe-2S]-[ferredoxin] + 2 H(+) [RHEA:24488]

Sub-pathway: dimethylallyl diphosphate from isopentenyl diphosphate
Step 1 of 1: isopentenyl-diphosphate Delta-isomerase (EC 5.3.3.2). Genes: idi (DVK44_30785, A0A345HXE0)
  isopentenyl diphosphate = dimethylallyl diphosphate [RHEA:23284]

Pathway: dimethylallyl diphosphate biosynthesis (isoprenoid biosynthesis) in Streptomyces paludis.
